# Streptomycin biosynthesis - Acidaminococcus timonensis
KEGG pathway atio00521
Organism: Acidaminococcus timonensis (Prokaryotes > Bacteria > other Bacillota > Acidaminococcus)
Genes are placed on KEGG's reference pathway by orthology. The organism may not use every step.
Only part of this genome's gene assignments is listed here.
Class: Metabolism > Biosynthesis of other secondary metabolites

Streptomycin is an aminocyclitol-aminoglycoside antibiotic produced by Streptomyces griseus. Streptomycin consists of aminocyclitol (streptidine), 6-deoxyhexose (streptose), and N-methyl-L-glucosamine moieties, which are formed by independent biosynthetic pathways. All of the moieties are derived from D-glucose. The streptidine moiety is synthesized via myo-inositol, which is then oxidized at C-1 and transaminated to give scyllo-inosamine. After phosphorylation, the compound is transamidinated by arginine. The same procedure is repeated at the C-3 position. The streptose moiety is made from D-glucose via a dTDP-glucose pathway. The exact biosynthetic route for the N-methyl-L-glucosamine moiety is unknown, though the biosynthetic gene cluster have been proposed.

Reactions:
- dTDP-glucose => dTDP-4-oxo-6-deoxy-D-glucose. dTDP-glucose <=> dTDP-4-oxo-6-deoxy-D-glucose + H2O (R06513, EC 4.2.1.46). Catalysed by dTDP-glucose 4,6-dehydratase: rfbB (ACFWTX_03410), rfbB (ACFWTX_10165).
